# Valine, leucine and isoleucine biosynthesis - Carnobacterium antarcticum
KEGG pathway carc00290
Organism: Carnobacterium antarcticum (Prokaryotes > Bacteria > Bacilli > Carnobacterium)
The steps and any description are KEGG's general ones. This genome's genes are matched to them by orthology.
Class: Metabolism > Amino acid metabolism

Reactions:
- 3-Methyl-2-oxobutanoic acid => L-Valine. L-Valine + 2-Oxoglutarate <=> 3-Methyl-2-oxobutanoic acid + L-Glutamate (R01214, EC 2.6.1.42). Catalysed by branched-chain amino acid aminotransferase: NY10_1372, NY10_1675.
- (S)-3-Methyl-2-oxopentanoic acid => L-Isoleucine. L-Isoleucine + 2-Oxoglutarate <=> (S)-3-Methyl-2-oxopentanoic acid + L-Glutamate (R02199, EC 2.6.1.42). Catalysed by branched-chain amino acid aminotransferase: NY10_1372, NY10_1675.
- L-Leucine <=> 4-Methyl-2-oxopentanoate. L-Leucine + 2-Oxoglutarate <=> 4-Methyl-2-oxopentanoate + L-Glutamate (R01090, EC 2.6.1.42). Catalysed by branched-chain amino acid aminotransferase: NY10_1372, NY10_1675.
